Organism: Roseovarius indicus. Proteins placed by automatic annotation (unreviewed entries).

Sub-pathway: xanthine from guanine
Step 1 of 1: guanine deaminase (EC 3.5.4.3). Genes: XM52_14305 (A0A0T5P825)
  guanine + H2O + H(+) = xanthine + NH4(+) [RHEA:14665]

Pathway: guanine degradation (purine metabolism) in Roseovarius indicus.
